beta-Lactam resistance - Picosynechococcus sp. PCC 7002
KEGG pathway syp01501
Organism: Picosynechococcus sp. PCC 7002 (Prokaryotes > Bacteria > Cyanobacteriota > Picosynechococcus)
Projected from a reference pathway through KEGG orthologs, so not all of it need apply to this organism.
Class: Human Diseases > Drug resistance: antimicrobial

## Interactions and regulation (reference wiring, genes placed by orthology)
SYNPCC7002_A2334 [oxa] inhibits beta-Lactam antibiotics.
beta-Lactam antibiotics inhibits SYNPCC7002_A0138 [mrcA]/SYNPCC7002_A1926 [mrcA], SYNPCC7002_A1608 [mrdA] and SYNPCC7002_A2300 [ftsI].
SYNPCC7002_A1262 [penP] inhibits beta-Lactam antibiotics.

## Genes
SYNPCC7002_A1262: beta-lactamase, putative [K17836; EC 3.5.2.6]
SYNPCC7002_A0138: penicillin-binding protein 1A family [K05366; EC 2.4.99.28, 3.4.16.4]
SYNPCC7002_A1926: putative penicillin-binding protein [K05366; EC 2.4.99.28, 3.4.16.4]
SYNPCC7002_A1608: penicillin-binding protein 2 [K05515; EC 3.4.16.4]
SYNPCC7002_A2300: penicillin-binding protein [K03587; EC 3.4.16.4]
SYNPCC7002_A2334: putative beta-lactamase [K17838; EC 3.5.2.6]
